Organism: Solanum lycopersicum
Source: MapMan bin assignment (PLAZA 5.0)

Molybdenum cofactor biosynthesis (7):
FLACCA, LOC101243795, LOC101253012, LOC101267426, LOC101247025, Solyc02g090010.3, LOC101248709

FMN/FAD biosynthesis (14):
- LOC101244198 (FGGY carbohydrate kinase domain-containing protein)
- LOC101248871 (riboflavin biosynthesis protein PYRR, chloroplastic)
- LOC101251867 (6,7-dimethyl-8-ribityllumazine synthase, chloroplastic)
- LOC101254050 (bifunctional riboflavin kinase/FMN phosphatase)
- LOC101258773 (5-amino-6-(5-phospho-D-ribitylamino)uracil phosphatase, chloroplastic)
- LOC101259864 (6,7-dimethyl-8-ribityllumazine synthase, chloroplastic)
- LOC101259936 (flavin mononucleotide hydrolase 1, chloroplatic)
- LOC101263546 (riboflavin biosynthesis protein PYRD, chloroplastic)
- LOC101263963 (bifunctional riboflavin biosynthesis protein RIBA 1, chloroplastic-like)
- LOC101263980 (nudix hydrolase 23, chloroplastic)
- LOC101265745 (riboflavin synthase)
- LOC101268091 (nucleotidyl transferase superfamily protein)
- ribA (GTP cyclohydrolase II / 3,4-dihydroxy-2-butanone-4-phosphate synthase)
- Solyc11g073160.3

Iron-sulfur cluster assembly machinery (46):
ABCB25, ABCI6, LOC101244055, LOC101244212, LOC101244620, LOC101245296, LOC101245648, LOC101245903, LOC101246585, LOC101246790, LOC101246910, LOC101247026, LOC101247293, LOC101249537, LOC101250891, LOC101252070, LOC101252630, LOC101252988, LOC101253174, LOC101253469, LOC101254666, LOC101255454, LOC101258869, LOC101259141, LOC101259472,
LOC101261847, LOC101262559, LOC101263280, LOC101263959, LOC101265146, LOC101265463, LOC101265666, LOC101267077, LOC101267273, LOC101267335, LOC101268264, Solyc01g079220.4, Solyc01g102490.3, Solyc02g091900.4, Solyc03g034050.3, Solyc06g083060.4, Solyc07g007450.3, Solyc08g007010.4, Solyc09g009410.3, Solyc09g009460.4, Solyc12g015910.1

Tetrapyrrol biosynthesis (24):
AUREA, GSA-AT, HO1, HO2, LOC101244708, LOC101246744, LOC101248153, LOC101250511, LOC101252440, LOC101257032, LOC101257684, LOC101259201, LOC101259974, LOC101260578, LOC101260673, LOC101261158, LOC101261314, LOC101262008, LOC101263216, LOC101263738, LOC101265521, Solyc04g076870.4, Solyc05g018650.4, Solyc08g065630.3

Chlorophyll (33):
- G (protein STAY-GREEN)
- LOC101244176 (magnesium-chelatase subunit ChlH, chloroplastic)
- LOC101244441 (chlorophyllide a oxygenase, chloroplastic-like)
- LOC101246752 (chlorophyll synthase, chloroplastic)
- LOC101247221 (chlorophyll(ide) b reductase NOL, chloroplastic)
- LOC101248079 (protochlorophyllide reductase)
- LOC101248868 (magnesium-chelatase subunit ChlD, chloroplastic)
- LOC101248918
- LOC101249520 (protein CHAPERONE-LIKE PROTEIN OF POR1, chloroplastic)
- LOC101252496 (tetrapyrrole-binding protein, chloroplastic)
- LOC101252980 (magnesium dechelatase SGRL, chloroplastic)
- LOC101255435 (magnesium-chelatase subunit ChlI, chloroplastic)
- LOC101257518 (putative magnesium-protoporphyrin monomethyl ester cyclase)
- LOC101258237 (protein STAY-GREEN homolog, chloroplastic-like)
- LOC101258376 (chlorophyllase-2)
- LOC101258872 (probable chlorophyll(ide) b reductase NYC1, chloroplastic)
- LOC101261422 (chlorophyllide a oxygenase, chloroplastic)
- LOC101262299 (geranylgeranyl diphosphate reductase, chloroplastic)
- LOC101263054 (pheophytinase, chloroplastic)
- LOC101265579 (chlorophyllase-2)
- LOC101266160 (geranylgeranyl diphosphate reductase, chloroplastic-like)
- LOC101267302 (magnesium protoporphyrin IX methyltransferase, chloroplastic)
- LOC101267977 (protein CHAPERONE-LIKE PROTEIN OF POR1, chloroplastic)
- LOC543677 (lethal leaf spot 1-like protein)
- LOC778267 (red chlorophyll catabolite reductase, chloroplastic)
- POR (protochlorophyllide oxidoreductase)
- POR2 (protochlorophyllide reductase)
- SGR1 (senescence-inducible chloroplast stay-green protein 1)
- Solyc01g067290.3
- Solyc02g070490.4
- Solyc06g007760.4
- Solyc09g082600.3
- Solyc12g005300.2

Phylloquinone biosynthesis (11):
LOC101245223, LOC101247015, LOC101248721, LOC101259906, LOC101259914, LOC101263675, LOC778225, Solyc03g006440.3, Solyc03g006458.1, Solyc04g005190.2, Solyc07g062180.4

Lipoic acid biosynthesis (4):
Solyc02g077460.3, Solyc04g049460.2, LOC101258875, Solyc04g079750.4

Thiamine pyrophosphate biosynthesis (7):
LOC101249213, THIC, Solyc09g074970.3, LOC101246176, Solyc04g050190.4, LOC101257192, LOC101259938

S-adenosyl methionine (SAM) cycle (7):
- LOC101245012 (S-adenosylmethionine synthase 3-like)
- LOC101259420 (adenosylhomocysteinase)
- SAHH (S-adenosyl-l-homocysteine hydrolase)
- SAM1 (S-adenosyl-L-methionine synthetase)
- SAM2 (S-adenosylmethionine synthase 2)
- SAM3 (S-adenosyl-L-methionine synthetase)
- Solyc09g092390.2

A biosynthesis (11):
LOC101251764, LOC101254283, LOC101256544, LOC101260172, LOC101260558, LOC101263146, LOC101267963, LOC101268263, LOC778322, Solyc04g072480.3, Solyc10g011840.3

Tetrahydrofolate (26):
LOC101249506, LOC544263, LOC101261413, LOC101265208, LOC101261729, LOC101250507, LOC101255258, Solyc05g012090.4, LOC101267455, GGH3, Solyc08g078490.4, GGH1, LOC101258003, GCH1, LOC101246816, Solyc03g150121.1, LOC101249350, LOC778238, LOC543718, LOC101245680, LOC101265950, Solyc04g016550.4, LOC101251299, LOC101257178, Solyc10g007410.4,
LOC543912

Biotin biosynthesis (4):
LOC101247927 LOC101244782 LOC101252547 LOC101249827

Pyridoxalphosphate biosynthesis (4):
- LOC101251664 (pyridoxal 5'-phosphate synthase-like subunit PDX1.2)
- LOC101254971 (probable pyridoxal 5'-phosphate synthase subunit PDX2)
- LOC101259693 (pyridoxal kinase)
- LOC101257782 (probable pyridoxal 5'-phosphate synthase subunit PDX1)

Prenylquinone biosynthesis (16):
LOC101257707 LOC101251363 LOC101245039 Solyc01g081470.4 Solyc03g114300.4 SppS Solyc05g012150.4 LOC101255662 LOC101251319 LOC101267644 LOC101248210 GPS LOC101248498 LOC101251197 LOC101257784 4CL

NAD/NADP biosynthesis (16):
LOC101252316, LOC101264576, LOC101264098, LOC101246910, Solyc06g060060.4, LOC101248459, LOC101263635, Solyc11g010650.4, LOC101260288, Solyc07g062150.3, LOC101245868, Solyc11g005100.3, LOC101265590, LOC101254613, qpt, Solyc01g056580.4

MapMan bin: Coenzyme metabolism
Identifier: 7
Child terms with annotated genes: Coenzyme metabolism > molybdenum cofactor biosynthesis (7); Coenzyme metabolism > FMN/FAD biosynthesis (14); Coenzyme metabolism > iron-sulfur cluster assembly machinery (46); Coenzyme metabolism > tetrapyrrol biosynthesis (24); Coenzyme metabolism > chlorophyll metabolism (33); Coenzyme metabolism > phylloquinone biosynthesis (11); Coenzyme metabolism > lipoic acid biosynthesis (4); Coenzyme metabolism > thiamine pyrophosphate biosynthesis (7); Coenzyme metabolism > S-adenosyl methionine (SAM) cycle (7); Coenzyme metabolism > coenzyme A biosynthesis (11); Coenzyme metabolism > tetrahydrofolate metabolism (26); Coenzyme metabolism > biotin biosynthesis (4); Coenzyme metabolism > pyridoxalphosphate biosynthesis (4); Coenzyme metabolism > prenylquinone biosynthesis (16); Coenzyme metabolism > NAD/NADP biosynthesis (16)
